Pyruvate metabolism in Eubacterium desmolans ATCC 43058
Subsystem of AGORA2 Eubacterium desmolans ATCC 43058, a genome-scale metabolic model of Eubacterium desmolans ATCC 43058, version 2.01. It holds 14 reactions and 22 genes.

1. acetate kinase (ACKr), EC 2.7.2.1
   Acetate + ATP <=> Acetyl phosphate + ADP  (cytosol)
   Genes: g.241166.CDS.1624

2. phosphotransacetylase (PTAr), EC 2.3.1.8
   Acetyl-CoA + hydrogenphosphate <=> Acetyl phosphate + Coenzyme A  (cytosol)
   Genes: g.241166.CDS.1344

3. alcohol dehydrogenase (glycerol) (ALCD19), EC 1.1.1.1
   D-Glyceraldehyde + proton + Nicotinamide adenine dinucleotide - reduced <=> Glycerol + Nicotinamide adenine dinucleotide  (cytosol)
   Genes: g.241166.CDS.2005 or g.241166.CDS.457 or g.241166.CDS.1835 or g.241166.CDS.2781 or g.241166.CDS.2283

4. alcohol dehydrogenase (butanol) (ALCD4), EC 1.1.1.-
   butanol + Nicotinamide adenine dinucleotide <=> Butanal + proton + Nicotinamide adenine dinucleotide - reduced  (cytosol)
   Genes: g.241166.CDS.1794 and unknown gene

5. L-Lactate dehydrogenase, irreversible (L_LACD)
   2 Ferricytochrome c + L-lactate => 2 Ferrocytochrome C + 2 proton + Pyruvate  (cytosol)
   Genes: g.241166.CDS.1596

6. pyruvate formate lyase (PFL), EC 2.3.1.54
   Coenzyme A + Pyruvate => Acetyl-CoA + Formate  (cytosol)
   Genes: g.241166.CDS.1004 or g.241166.CDS.1040

7. Acetyl-CoA:carbon-dioxide ligase (ADP-forming) (ACCOACL), EC 6.4.1.2
   Acetyl-CoA + Carboxybiotin-carboxyl-carrier protein => Holocarboxylase (biotin covalent bound to Lys residue of apoC) + Malonyl-CoA  (cytosol)
   Genes: g.241166.CDS.2494 and g.241166.CDS.2382

8. Pyruvate-flavodoxin oxidoreductase (EC 1.2.7.-) (POR4), EC 1.2.7.1
   Acetyl-CoA + Carbon dioxide + Reduced ferredoxin <=> Coenzyme A + Oxidized ferredoxin + proton + Pyruvate  (cytosol)
   Genes: g.241166.CDS.96 or g.241166.CDS.863 or g.241166.CDS.769 or g.241166.CDS.146 or g.241166.CDS.553

9. L-Lactate dehydrogenase (ubiquinone) (L_LACD2), EC 1.1.2.3
   L-lactate + Ubiquinone-8 => Pyruvate + Ubiquinol-8  (cytosol)
   Genes: g.241166.CDS.1596

10. L-Lactate dehydrogenase (menaquinone) (L_LACD3), EC 1.1.2.3
   L-lactate + Menaquinone 8 => Menaquinol 8 + Pyruvate  (cytosol)
   Genes: g.241166.CDS.1596

11. Malic Enzyme (NADP) (ME2), EC 1.1.1.40
   L-malate + Nicotinamide adenine dinucleotide phosphate => Carbon dioxide + Nicotinamide adenine dinucleotide phosphate - reduced + Pyruvate  (cytosol)
   Genes: g.241166.CDS.1201

12. Methylglyoxal Synthase (MGSA), EC 4.2.3.3
   Dihydroxyacetone phosphate => methylglyoxal + hydrogenphosphate  (cytosol)
   Genes: g.241166.CDS.1463

13. Lactoylglutathione Lyase (LGTHL), EC 4.4.1.5
   Reduced glutathione + methylglyoxal => (R)-S-lactoylglutathionate(1-)  (cytosol)
   Genes: g.241166.CDS.450

14. Hydroxyacylglutathione Hydrolase (GLYOX), EC 3.1.2.6
   Water + (R)-S-lactoylglutathionate(1-) => Reduced glutathione + proton + D-lactate  (cytosol)
   Genes: g.241166.CDS.1181